Galactose metabolism in Lachancea fermentati
Subsystem of ecModel_batch (Yeast-Species-GEMs, ec_Lachancea_fermentati_GEM), a genome-scale metabolic model of Lachancea fermentati. It holds 29 reactions and 19 genes.

reaction | equation | compartment | EC | gene rule | PMID
r_0198: alpha-glucosidase | H2O + maltose -> 2 D-glucose | cytoplasm | 3.2.1.10, 3.2.1.20 | MAL32 or IMA1 or MAL12 or IMA3 or IMA5 or IMA4 | -
arm_r_0534: hexokinase (D-glucose:ATP) (arm) | ATP + D-glucose -> pmet_r_0534 | cytoplasm | - | YLR446W or GLK1 or HXK1 or HXK2 | -
r_0534No1: hexokinase (D-glucose:ATP) (No1) | 4.9781e-06 prot_A0A1G4M6F6 + pmet_r_0534 -> ADP + D-glucose 6-phosphate + H+ | cytoplasm | - | YLR446W | -
r_0888No1: phosphoglucomutase (No1) | D-glucose 6-phosphate + 2.13101e-05 prot_A0A1G4ML24 -> D-glucose 1-phosphate | cytoplasm | - | PGM1 | -
r_1084No1: UTP-glucose-1-phosphate uridylyltransferase (No1) | D-glucose 1-phosphate + H+ + UTP + 2.9728e-06 prot_A0A1G4MKQ6 -> diphosphate + UDP-D-glucose | cytoplasm | - | UGP1 | -
r_1070: UDPglucose 4-epimerase | UDP-D-glucose -> UDP-D-galactose | cytoplasm | 5.1.3.2, 5.1.3.3 | GAL10 | -
r_1070_REV: UDPglucose 4-epimerase (reversible) | UDP-D-galactose -> UDP-D-glucose | cytoplasm | 5.1.3.2, 5.1.3.3 | GAL10 | -
r_1071No1: UDPglucose--hexose-1-phosphate uridylyltransferase (No1) | alpha-D-galactose 1-phosphate + UDP-D-glucose + 2.8144e-07 prot_A0A1G4MKZ7 -> D-glucose 1-phosphate + UDP-D-galactose | cytoplasm | - | GAL7 | -
r_0888_REVNo1: phosphoglucomutase (reversible) (No1) | D-glucose 1-phosphate + 1.7361 prot_A0A1G4ML24 -> D-glucose 6-phosphate | cytoplasm | - | PGM1 | -
r_1071_REVNo1: UDPglucose--hexose-1-phosphate uridylyltransferase (reversible) (No1) | D-glucose 1-phosphate + UDP-D-galactose + 2.8144e-07 prot_A0A1G4MKZ7 -> alpha-D-galactose 1-phosphate + UDP-D-glucose | cytoplasm | - | GAL7 | -
r_0459No1: galactose-1-phosphate uridylyltransferase (No1) | alpha-D-galactose 1-phosphate + H+ + UTP + 2.8144e-07 prot_A0A1G4MKZ7 -> diphosphate + UDP-D-galactose | cytoplasm | - | GAL7 | -
r_1084_REVNo1: UTP-glucose-1-phosphate uridylyltransferase (reversible) (No1) | diphosphate + UDP-D-glucose + 4.3745e-05 prot_A0A1G4MKQ6 -> D-glucose 1-phosphate + H+ + UTP | cytoplasm | - | UGP1 | -
r_0534No2: hexokinase (D-glucose:ATP) (No2) | 4.9781e-06 prot_A0A1G4MGK5 + pmet_r_0534 -> ADP + D-glucose 6-phosphate + H+ | cytoplasm | - | - | -
r_0458: galactokinase | ATP + D-galactose -> ADP + alpha-D-galactose 1-phosphate + H+ | cytoplasm | 2.7.1.6 | GAL1 | -
r_1024: sucrose hydrolyzing enxyme | H2O + sucrose -> D-fructose + D-glucose | extracellular | 3.2.1.26 | SUC2 | -
arm_r_0533: hexokinase (D-fructose:ATP) (arm) | ATP + D-fructose -> pmet_r_0533 | cytoplasm | - | YLR446W or HXK1 or HXK2 | -
r_0533No1: hexokinase (D-fructose:ATP) (No1) | pmet_r_0533 + 4.9781e-06 prot_A0A1G4M6F6 -> ADP + D-fructose 6-phosphate + H+ | cytoplasm | - | YLR446W | -
r_0886No1: phosphofructokinase (No1) | ATP + D-fructose 6-phosphate + 7.7809e-07 prot_A0A1G4M956 -> ADP + D-fructose 1,6-bisphosphate + H+ | cytoplasm | - | PFK1 | -
r_0533No2: hexokinase (D-fructose:ATP) (No2) | pmet_r_0533 + 4.9781e-06 prot_A0A1G4MGK5 -> ADP + D-fructose 6-phosphate + H+ | cytoplasm | - | HXK2 | -
arm_r_0535: hexokinase (D-mannose:ATP) (arm) | ATP + D-mannose -> pmet_r_0535 | cytoplasm | - | YLR446W or HXK1 or HXK2 | -
r_0535No1: hexokinase (D-mannose:ATP) (No1) | 4.9781e-06 prot_A0A1G4M6F6 + pmet_r_0535 -> ADP + D-mannose 6-phosphate + H+ | cytoplasm | - | YLR446W | -
r_0535No2: hexokinase (D-mannose:ATP) (No2) | 4.9781e-06 prot_A0A1G4MGK5 + pmet_r_0535 -> ADP + D-mannose 6-phosphate + H+ | cytoplasm | - | HXK2 | -
r_0887No1: phosphofructokinase (s7p) (No1) | ATP + sedoheptulose 7-phosphate + 7.7809e-07 prot_A0A1G4M956 -> ADP + H+ + sedoheptulose 1,7-bisphosphate | cytoplasm | - | PFK1 | -
arm_r_0907: phosphopentomutase (arm) | alpha-D-ribose 1-phosphate(2-) -> pmet_r_0907 | cytoplasm | - | PGM1 or PGM2 or PRM15 | -
r_0907No1: phosphopentomutase (No1) | 1.7361 prot_A0A1G4ML24 + pmet_r_0907 -> ribose-5-phosphate | cytoplasm | - | PGM1 | -
arm_r_0907_REV: phosphopentomutase (reversible) (arm) | ribose-5-phosphate -> pmet_r_0907_REV | cytoplasm | - | PGM1 or PGM2 or PRM15 | -
r_0907_REVNo1: phosphopentomutase (reversible) (No1) | 1.7361 prot_A0A1G4ML24 + pmet_r_0907_REV -> alpha-D-ribose 1-phosphate(2-) | cytoplasm | - | PGM1 | -
r_0907_REVNo2: phosphopentomutase (reversible) (No2) | 1.7361 prot_A0A1G4MHQ5 + pmet_r_0907_REV -> alpha-D-ribose 1-phosphate(2-) | cytoplasm | - | PRM15 | -
r_0907No2: phosphopentomutase (No2) | pmet_r_0907 + 1.7361 prot_A0A1G4MHQ5 -> ribose-5-phosphate | cytoplasm | - | PRM15 | -

Genes: MAL32, IMA1, MAL12, IMA3, IMA5, IMA4, GAL1, SUC2, GAL10, GAL7, YLR446W, HXK1, HXK2, GLK1, PFK1, PGM1, PGM2, PRM15, UGP1